L-ascorbate biosynthesis I (L-galactose pathway)

Organism: Micromonas pusilla CCMP1545
Source: MpusillaCyc enzyme list, placed on PMN pathways by enzyme name (computationally predicted pathway/genome database)

Reactions in order:
1. β-D-fructofuranose 6-phosphate <=> D-mannopyranose 6-phosphate (EC 5.3.1.8; MANNPISOM-RXN)
   enzyme: mannose-6-phosphate isomerase, encoded by MICPUC2.GENEWISE1.C_80156
2. D-mannopyranose 6-phosphate => α-D-mannose 1-phosphate (EC 5.4.2.8; PHOSMANMUT-RXN)
   enzyme: phosphomannomutase, encoded by MICPUC2.GENEWISE1PLUS.C_20813, MICPUC2.E_GW1.2.633.1
3. H+ + α-D-mannose 1-phosphate + GTP => GDP-α-D-mannose + diphosphate (EC 2.7.7.13; 2.7.7.13-RXN)
   no enzyme is linked to this step in the database
4. GDP-α-D-mannose <=> GDP-β-L-galactose (EC 5.1.3.18; RXN-1882)
   enzyme: GDP-D-mannose:GDP-L-gulose epimerase, encoded by MICPUC2.PM.C_170015
5. GDP-β-L-galactose + phosphate => H+ + GDP + β-L-galactose 1-phosphate (EC 2.7.7.69; RXNQT-4141)
   enzyme: GDP-L-galactose phosphorylase, gene not recorded
6. β-L-galactose 1-phosphate + H2O => L-galactopyranose + phosphate (EC 3.1.3.93; RXNQT-4142)
   enzyme: L-galactose 1-phosphate phosphatase, encoded by E_GW1.3.979.1, MICPUC2.E_GW1.3.681.1
7. L-galactopyranose + NAD+ => H+ + L-galactono-1,4-lactone + NADH (EC 1.1.1.316; RXN-1884)
   no enzyme is linked to this step in the database
8. 2 oxidized c-type cytochrome + L-galactono-1,4-lactone => L-ascorbate + 2 reduced c-type cytochrome + 3 H+ (EC 1.3.2.3; GALACTONOLACTONE-DEHYDROGENASE-RXN)
   enzyme: L-galactono-1,4-lactone dehydrogenase, encoded by MICPUC2.EUGENE.0000040198

Genes (7): MICPUC2.GENEWISE1.C_80156, MICPUC2.GENEWISE1PLUS.C_20813, MICPUC2.E_GW1.2.633.1, MICPUC2.PM.C_170015, E_GW1.3.979.1, MICPUC2.E_GW1.3.681.1, MICPUC2.EUGENE.0000040198

Identifier: PWY-882
Synonyms: vitamin C biosynthesis; ascorbic acid biosynthesis; L-ascorbic acid biosynthesis I; Smirnoff-Wheeler pathway
Pathway class: Ascorbate Biosynthesis
Evidence in the reference record: computational

Summary (from the reference record of this pathway):
Ascorbate (vitamin C) is an important antioxidant and an enzyme cofactor. Higher plants and higher animals (but not humans) can synthesize ascorbate. Plants provide the major dietary vitamin C source for humans. The plant ascorbate biosynthesis pathways have only been recently proposed. They differ from what was found in mammals. About the different routes of ascorbate biosynthesis in plants: The existence of alternative routes in plants and the contribution of each route to ascorbate biosynthesis in vivo have been under debate. Wheeler et al originally proposed a so called linear L-galactose pathway (depicted here) that will require PMI (phosphomannose isomerase), PMM (phosphomannomutase) and VTC1 (GDP-D-mannose pyrophosphorylase) among the others [PMID 9620799]. The failure of detecting PMI activity in many plants in the past has prompted the search for alternative routes and the subsequent proposal of the L-gulose pathway (see L-ascorbate biosynthesis II (plants, L-gulose pathway)) [PMID 12954627], VTC2 cycle (see VTC2 cycle) [PMID 17485667], and extended VTC2 cycle (see extended VTC2 cycle) [PMID 17950389]. However, the recent detection of PMI activity in Arabidopsis, the lower ascorbate contents observed in a PMI silencing line of tobacco, and conversely the higher ascorbate contents obtained in a PMI over-expressing line, and the lower ascorbate levels in the Arabidopsis VTC1 mutants all argue in favor of the linear L-galactose pathway (reviewed in [PMID 18824398]). Another controversial is on VTC2/VTC5. Two activities of VTC2 have been reported, GDP-L-galactose phosphorylase and GDP-L-galactose: hexose-1-P guanylyltransferase. One study suggested the major activity of VTC2 being the guanylyltransferase activity [PMID 17485667], whereas another study suggested phosphorylase being the major activity of VTC2 [PMID 17462988]. The guanylyltransferase activity is critical for the VTC2 cycle and the extended VTC2 cycle. Nonetheless, both activities lead to the formation of L-galactose-1-P, an intermediate in the L-galactose pathway. Arabidopsis double mutants of VTC2/VTC5 are seedling lethal, which can be rescued by supplementation with L-galactose [PMID 17877701]. It demonstrates that the L-galactose pathway is a critical source of ascorbate, at least in Arabidopsis. The extended VTC2 cycle, includes an extra yet unidentified enzyme in comparison with the VTC2 cycle. The putative GDP-D-mannose 2"-epimerase catalyzes the reversible conversion of GDP-D-glucose to GDP-D-mannose. GDP-D-glucose, that can be formed by VTC2, strongly inhibits the GDP-D-mannose 3",5"-epimerase, another enzyme in the VTC2 cycle. Thus, the conversion of the "toxic" GDP-D-glucose by the extended VTC2 cycle puts the pathway in favor over the original VTC2 cycle (reviewed in [PMID 17950389]). In addition, the extended VTC2 cycle can make direct use of D-glucose-1-P which is derived from photosynthesis. The intermediate GDP-sugars in ascorbate biosynthesis are also substrates for cell wall polysaccharides and protein glycosylation. Regulation of ascorbate biosynthesis: Ascorabte biosynthesis is regulated at multiple levels (reviewed in [PMID 18824398]). Jasmonates, which have been shown to increase ascorbate levels in Arabidopsis, were found to induce expression of several genes in the ascorbate biosynthesis pathway, including VTC1, GME (GDP-D-mannose 3",5"-epimerase), and VTC2/VTC5. In addition, VTC2/VTC5, VTC4 (L-galactose-1-P phosphatase), and L-galactono-1,4-lactone dehydrogenase which catalyzes the last step of the L-galactose pathway, were shown regulated by light. The enzyme activity of GME was found under feedback inhibition. Feedback inhibition of VTC2, not at the enzyme activity level, were indicated at the transcriptional level. Experiments with Arabidopsis cell suspension culture indicate that the rate limiting step in ascorbate biosynthesis occurs between D-mannose and L-galactose [PMID 10517845, 16413588]. GME possibly catalyzes the rate limiting step in this pathway [PMID 16413588].
